2759694.3 (emmamglass/bacterialvaginosis_interactions): Peptidoglycan biosynthesis
Organism: Gardnerella massiliensis
8 reactions and 6 genes.
The model file names no subsystems; reactions are grouped by the subsystem or pathway that their identifiers have in BiGG, VMH, KEGG or MetaCyc, so a group may be only a fragment of its pathway.
Gene identifiers with a prefix, such as gva:HMPREF0424_1105, appear to be sequence matches in KEGG and can belong to other species.

reaction | equation | compartment | EC | gene rule | PMID
Udp-N-Acetylmuramoyl-L-Alanyl-D-Glutamyl-L-Lysine:Alanyl-D-Alanine Ligase (Adp-Forming) | UDP-N-acetylmuramoyl-L-alanyl-D-glutamyl-L-lysine + ATP + Ala-Ala <-> UDP-N-acetylmuramoyl-L-alanyl-D-glutamyl-L-lysyl-D-alanyl-D-alanine + ADP + Phosphate + H+ | cytosol | 6.3.2.10 | gva:HMPREF0424_1105 or slac:SKTS_14590 | -
Undecaprenyl-diphosphate phosphohydrolase | Bactoprenyl diphosphate + H2O -> Phosphate + 2 H+ + Undecaprenylphosphate | cytosol | 3.6.1.27 | sif:Sinf_1524 | -
Udpmurac(Oyl-L-Ala-D-Gamma-Glu-L-Lys-D-Ala-D-Ala):Undecaprenyl-Phosphate Phospho-N-Acetylmuramoyl-Pentapeptide-Transferase | UDPMurAc(oyl-L-Ala-D-gamma-Glu-L-Lys-D-Ala-D-Ala) + Undecaprenylphosphate <-> MurAc(oyl-L-Ala-D-gamma-Glu-L-Lys-D-Ala-D-Ala)-diphospho- undecaprenol + UMP | cytosol | 2.7.8.13 | gva:HMPREF0424_1104 | -
Udp-N-Acetylmuramoyl-L-Alanyl-Gamma-D-Glutamyl-Meso-2,6-Diaminopimeloyl-D-Alanyl-D-Alanine:Undecaprenyl-Phosphate Phospho-N-Acetylmuramoyl-Pentapeptide-Transferase | Undecaprenylphosphate + UDP-N-acetylmuramoyl-L-alanyl-D-glutamyl-6-carboxy-L-lysyl-D-alanyl- D-alanine <-> UMP + Undecaprenyl-diphospho-N-acetylmuramoyl-L-alanyl-D-glutamyl-meso-2-6-diaminopimeloyl-D-alanyl-D-alanine | cytosol | 2.7.8.13 | gva:HMPREF0424_1104 | -
Udp-N-Acetyl-D-Glucosamine:Undecaprenyl-Diphospho-N-Acetylmuramoyl-L-Alanyl-Gamma-D-Glutamyl-Meso-2,6-Diaminopimeloyl-D-Alanyl-D-Alanine 4-Beta-N-Acetylglucosaminlytransferase | Undecaprenyl-diphospho-N-acetylmuramoyl-L-alanyl-D-glutamyl-meso-2-6-diaminopimeloyl-D-alanyl-D-alanine + UDP-N-acetylglucosamine <-> Undecaprenyl-diphospho-N-acetylmuramoyl--N-acetylglucosamine-L-ala-D-glu-meso-2-6-diaminopimeloyl-D-ala-D-ala + UDP | cytosol | 2.4.1.227 | gva:HMPREF0424_1101 or lxy:O159_16300 | -
Udp-N-Acetyl-D-Glucosamine:N-Acetyl-Alpha-D-Muramyl(Oyl-L-Ala-Gamma-D-Glu-L-Lys-D-Ala-D-Ala)-Diphosphoundecaprenol 4-Beta-N-Acetylglucosaminlytransferase | MurAc(oyl-L-Ala-D-gamma-Glu-L-Lys-D-Ala-D-Ala)-diphospho- undecaprenol + UDP-N-acetylglucosamine <-> Undecaprenyl-diphospho-N-acetylmuramoyl-(N-acetylglucosamine)-L-alanyl-gamma-D-glutamyl-L-lysyl-D-alanyl-D-alanine + UDP | cytosol | 2.4.1.227 | gva:HMPREF0424_1101 or lxy:O159_16300 | -
UDP-N-acetylmuramoyl-L-alanyl-D-glutamate:L-lysine ligase | ATP + L-Lysine + UDP-N-acetylmuramoyl-L-alanyl-D-glutamate -> UDP-N-acetylmuramoyl-L-alanyl-gamma-D-glutamyl-L-lysine + ADP + Phosphate + H+ | cytosol | 6.3.2.7 | - | -
UDP-N-acetylmuramoyl-L-alanyl-D-glutamyl-L-lysine:alanyl-D-alanine | UDP-N-acetylmuramoyl-L-alanyl-gamma-D-glutamyl-L-lysine + ATP + Ala-Ala -> UDPMurAc(oyl-L-Ala-D-gamma-Glu-L-Lys-D-Ala-D-Ala) + ADP + Phosphate + H+ | cytosol | 6.3.2.10 | - | -